A KEGG organism pathway
Organism: Alkaliphilus metalliredigens (Prokaryotes > Bacteria > Clostridia > Alkaliphilus)
Genes are placed on KEGG's reference pathway by orthology. The organism may not use every step.

Reactions:
- 4-Methylcatechol => 2-Hydroxy-5-methyl-cis,cis-muconic semialdehyde. 4-Methylcatechol + Oxygen <=> 2-Hydroxy-5-methyl-cis,cis-muconic semialdehyde (R05295, EC 1.13.11.2). Catalysed by catechol 2,3-dioxygenase: Amet_4725.
- 2,3-Dihydroxytoluene => 2-Hydroxy-6-keto-2,4-heptadienoate. 2,3-Dihydroxytoluene + Oxygen <=> 2-Hydroxy-6-keto-2,4-heptadienoate (R04089, EC 1.13.11.2). Catalysed by catechol 2,3-dioxygenase: Amet_4725.

This pathway is Xylene degradation - Alkaliphilus metalliredigens.
KEGG pathway amt00622
Class: Metabolism > Xenobiotics biodegradation and metabolism
